GMP biosynthesis via salvage pathway in Pseudotabrizicola algicola

Class: Purine metabolism. Proteins placed by automatic annotation (unreviewed entries).

Sub-pathway: GMP from guanine
Step 1 of 1: hypoxanthine phosphoribosyltransferase (EC 2.4.2.8); xanthine phosphoribosyltransferase (EC 2.4.2.22). Genes: gpt (G3572_06330, A0A6B3RL19)
  GMP + diphosphate = guanine + 5-phospho-alpha-D-ribose 1-diphosphate [RHEA:25424]
  IMP + diphosphate = hypoxanthine + 5-phospho-alpha-D-ribose 1-diphosphate [RHEA:17973]
  XMP + diphosphate = xanthine + 5-phospho-alpha-D-ribose 1-diphosphate [RHEA:10800]
